Glycogen biosynthesis in Phlebiopsis gigantea 11061_1 CR5-6

Class: Glycan biosynthesis. Proteins placed by automatic annotation (unreviewed entries).

Member: glycogen(starch) synthase (EC 2.4.1.11). Genes: PHLGIDRAFT_130937 (A0A0C3PB09)
  [(1->4)-alpha-D-glucosyl](n) + UDP-alpha-D-glucose = [(1->4)-alpha-D-glucosyl](n+1) + UDP + H(+) [RHEA:18549]
Other members. Genes: PHLGIDRAFT_81191 (A0A0C3S803)
